A KEGG organism pathway
Organism: Thalassiosira pseudonana (Eukaryotes > Protists > Stramenopiles > Diatoms)
The steps and any description are KEGG's general ones. This genome's genes are matched to them by orthology.

Genes
* THAPS_38149: acetyl CoA transporter [K03372; EC 2.3.1.-]

The pathway described above: Glycosphingolipid biosynthesis - ganglio series - Thalassiosira pseudonana
KEGG pathway tps00604
Class: Metabolism > Glycan biosynthesis and metabolism
